Organism: Flavobacterium frigoris. Proteins placed by automatic annotation (unreviewed entries).

Sub-pathway: D-glyceraldehyde 3-phosphate and glycerone phosphate from D-glucose
Step 2 of 4: glucose-6-phosphate isomerase (EC 5.3.1.9). Genes: pgi (SAMN05444355_101379, A0A1H9D5J5)
  alpha-D-glucose 6-phosphate = beta-D-fructose 6-phosphate [RHEA:11816]
Step 3 of 4: 6-phosphofructokinase (EC 2.7.1.11). Genes: pfkA (SAMN05444355_103190, A0A1H9HND0)
  beta-D-fructose 6-phosphate + ATP = beta-D-fructose 1,6-bisphosphate + ADP + H(+) [RHEA:16109]
Step 4 of 4: fructose-bisphosphate aldolase (EC 4.1.2.13). Genes: SAMN05444355_101571 (A0A1H9DSX9)
  beta-D-fructose 1,6-bisphosphate = D-glyceraldehyde 3-phosphate + dihydroxyacetone phosphate [RHEA:14729]

Sub-pathway: D-glyceraldehyde 3-phosphate from glycerone phosphate
Step 1 of 1: triose-phosphate isomerase (EC 5.3.1.1). Genes: tpiA (SAMN05444355_108132, A0A1H9MM47)
  D-glyceraldehyde 3-phosphate = dihydroxyacetone phosphate [RHEA:18585]

Sub-pathway: pyruvate from D-glyceraldehyde 3-phosphate
Step 2 of 5: phosphoglycerate kinase (EC 2.7.2.3). Genes: pgk (SAMN05444355_101160, A0A1H9CH28)
  (2R)-3-phosphoglycerate + ATP = (2R)-3-phospho-glyceroyl phosphate + ADP [RHEA:14801]
Step 3 of 5: phosphoglycerate mutase (2,3-diphosphoglycerate-dependent) (EC 5.4.2.11); phosphoglycerate mutase (2,3-diphosphoglycerate-independent) (EC 5.4.2.12). Genes: gpmI (SAMN05444355_102268, A0A1H9FRB7)
  (2R)-2-phosphoglycerate = (2R)-3-phosphoglycerate [RHEA:15901]
Step 4 of 5: phosphopyruvate hydratase (EC 4.2.1.11). Genes: eno (SAMN05444355_11534, A0A1H9Q5K8)
  (2R)-2-phosphoglycerate = phosphoenolpyruvate + H2O [RHEA:10164]
Step 5 of 5: pyruvate kinase (EC 2.7.1.40). Genes: SAMN05444355_101391 (A0A1H9D8I4)
  pyruvate + ATP = phosphoenolpyruvate + ADP + H(+) [RHEA:18157]

Pathway: glycolysis (carbohydrate degradation) in Flavobacterium frigoris.
